Fatty acids biosynthesis in Edwardsiella ictaluri 93-146

Genome GCF_000022885.2 (Gammaproteobacteria); 13 of 15 orthologous groups present.

- AccA, Acetyl-CoA carboxylase alpha subunit (COG0825; EC 6.4.1.2): NT01EI_RS03820 (WP_015870261.1, 319 aa)
- AccB, Biotin carboxyl carrier protein (COG0511): NT01EI_RS15325 (WP_015872705.1, 154 aa)
- AccC, Biotin carboxylase (COG0439; EC 6.3.4.14): NT01EI_RS08310 (WP_015871216.1, 413 aa), NT01EI_RS15330 (WP_015872706.1, 449 aa)
- AccD, Acetyl-CoA carboxylase beta subunit (COG0777; EC 6.4.1.2): NT01EI_RS11800 (WP_015871989.1, 302 aa)
- FabD, Malonyl CoA-acyl carrier protein transacylase (COG0331; EC 2.3.1.39): NT01EI_RS10330 (WP_015871658.1, 309 aa)
- FabH, 3-oxoacyl-[acyl-carrier-protein] synthase III (COG0332; EC 2.3.1.41;EC 2.3.1.180): NT01EI_RS10335 (WP_015871659.1, 317 aa)
- FabG, 3-oxoacyl-[acyl-carrier-protein] reductase (COG1028; EC 1.1.1.100): NT01EI_RS04680 (WP_015870441.1, 248 aa), NT01EI_RS04685 (WP_015870442.1, 250 aa), NT01EI_RS05450 (WP_015870601.1, 253 aa), NT01EI_RS07555 (WP_015871041.1, 254 aa), NT01EI_RS07920 (WP_015871125.1, 253 aa), NT01EI_RS10325 (WP_015871657.1, 244 aa), NT01EI_RS11770 (WP_015871983.1, 228 aa)
- FabA, 3-hydroxymyristoyl/3-hydroxydecanoyl-[acyl carrier protein] dehydratase (COG0764; EC 4.2.1.59): NT01EI_RS03795 (WP_035609348.1, 151 aa), NT01EI_RS06185 (WP_015870743.1, 172 aa)
- FabB, 3-oxoacyl-[acyl-carrier-protein] synthase (COG0304; EC 2.3.1.41): NT01EI_RS10315 (WP_015871656.1, 413 aa), NT01EI_RS11840 (WP_015871998.1, 403 aa)
- PaaJ, Acetyl-CoA acetyltransferase (COG0183; EC 2.3.1.9): NT01EI_RS09630 (WP_015871508.1, 394 aa)
- CaiD, Enoyl-CoA hydratase/carnithine racemase (COG1024; EC 4.2.1.17;EC 4.2.1.149): NT01EI_RS12925 (WP_015872203.1, 261 aa)
- CaiA, Acyl-CoA dehydrogenase (COG1960; EC 1.3.99.-): NT01EI_RS12940 (WP_015872206.1, 380 aa)
- AcpP, Acyl carrier protein (COG0236): NT01EI_RS10320 (WP_005293837.1, 78 aa)
Not found in this genome: FabI (COG0623), FadB (COG1250)
